EMBL GEMs Saccharophagus degradans 2 40: Methylglyoxal Metabolism
Organism: Saccharophagus degradans 2 40
5 reactions and 9 genes.
The model file names no subsystems; reactions are grouped by the subsystem or pathway that their identifiers have in BiGG, VMH, KEGG or MetaCyc, so a group may be only a fragment of its pathway.

1. Methylglyoxal synthase, EC 4.2.3.3
   Dihydroxyacetone phosphate → Methylglyoxal + Phosphate  (cytosol)
   Genes: WP_011466743.1 or WP_011467784.1 (can also be spontaneous)

2. Aldose reductase (methylglyoxal), EC 1.1.1.-
   H+ + Methylglyoxal + Nicotinamide adenine dinucleotide phosphate - reduced → Acetol + Nicotinamide adenine dinucleotide phosphate  (cytosol)
   Genes: WP_011469101.1 or WP_011469856.1

3. D-Lactaldehyde:NAD+ 1-oxidoreductase, EC 1.1.1.79
   H+ + Methylglyoxal + Nicotinamide adenine dinucleotide - reduced → D-Lactaldehyde + Nicotinamide adenine dinucleotide  (cytosol)

4. Lactoylglutathione lyase, EC 4.4.1.5
   Reduced glutathione + Methylglyoxal → (R)-S-Lactoylglutathione  (cytosol)
   Genes: WP_011468890.1 or WP_011468973.1

5. Hydroxyacylglutathione hydrolase, EC 3.1.2.6
   H2O + (R)-S-Lactoylglutathione → Reduced glutathione + H+ + D-Lactate  (cytosol)
   Genes: WP_011466882.1 or WP_011468501.1 or WP_011468773.1